Riboflavin biosynthesis in Limnohabitans planktonicus II-D5

Class: Cofactor biosynthesis. Proteins placed by automatic annotation (unreviewed entries).

Sub-pathway: 2-hydroxy-3-oxobutyl phosphate from D-ribulose 5-phosphate
Step 1 of 1: 3,4-dihydroxy-2-butanone-4-phosphate synthase (EC 4.1.99.12). Genes: ribB (H663_003120, A0A2T7UGZ1)
  D-ribulose 5-phosphate = (2S)-2-hydroxy-3-oxobutyl phosphate + formate + H(+) [RHEA:18457]

Sub-pathway: 5-amino-6-(D-ribitylamino)uracil from GTP
Step 2 of 4: diaminohydroxyphosphoribosylaminopyrimidine deaminase (EC 3.5.4.26); 5-amino-6-(5-phosphoribosylamino)uracil reductase (EC 1.1.1.193). Genes: H663_002480 (A0A2T7UID7)
  2,5-diamino-6-hydroxy-4-(5-phosphoribosylamino)-pyrimidine + H2O + H(+) = 5-amino-6-(5-phospho-D-ribosylamino)uracil + NH4(+) [RHEA:21868]
  5-amino-6-(5-phospho-D-ribitylamino)uracil + NADP(+) = 5-amino-6-(5-phospho-D-ribosylamino)uracil + NADPH + H(+) [RHEA:17845]

Sub-pathway: riboflavin from 2-hydroxy-3-oxobutyl phosphate and 5-amino-6-(D-ribitylamino)uracil
Step 1 of 2: 6,7-dimethyl-8-ribityllumazine synthase (EC 2.5.1.78). Genes: ribH (H663_003115, A0A2T7UH73)
  (2S)-2-hydroxy-3-oxobutyl phosphate + 5-amino-6-(D-ribitylamino)uracil = 6,7-dimethyl-8-(1-D-ribityl)lumazine + phosphate + 2 H2O + H(+) [RHEA:26152]
